Organism: Pararhodospirillum photometricum DSM 122, genome GCF_000284415.1 (Alphaproteobacteria); 7 of 46 orthologous groups of one pathway present.

- Cas3, CRISPR-Cas type I system-associated endonuclease/helicase Cas3 (COG1203): RSPPHO_RS06955 (WP_014414559.1, 914 aa), RSPPHO_RS10765 (WP_051013828.1, 904 aa)
- Cas1, CRISPR-Cas system-associated integrase Cas1 (COG1518): RSPPHO_RS06965 (WP_014414561.1, 283 aa), RSPPHO_RS10735 (WP_014415270.1, 318 aa)
- Cas5, CRISPR/Cas system-associated protein Cas5, RAMP superfamily (COG1688): RSPPHO_RS10745 (WP_014415272.1, 251 aa)
- Csa3, CRISPR-associated protein Csa3, CARF domain (COG3415): RSPPHO_RS14195 (WP_051013910.1, 155 aa), RSPPHO_RS19005 (WP_081581738.1, 397 aa), RSPPHO_RS19320 (WP_014415737.1, 188 aa), RSPPHO_RS21180 (WP_242390493.1, 167 aa)
- Cas6e, CRISPR-Cas system endoribonuclease Cas6e, RAMP superfamily (COG5934): RSPPHO_RS06940 (WP_041794690.1, 418 aa), RSPPHO_RS10750 (WP_014415273.1, 361 aa)
- Cas8e, CRISPR-Cas system type I-E effector complex large subunit Cas8e (COG5942): RSPPHO_RS06950 (WP_014414558.1, 577 aa), RSPPHO_RS10760 (WP_014415274.1, 552 aa)
- Cse2gr11, CRISPR-Cas system type I-E effector complex small subunit Cse2 (COG5949): RSPPHO_RS06945 (WP_041794691.1, 176 aa), RSPPHO_RS10755 (WP_051013827.1, 178 aa)
Not found in this genome: Csm5 (COG1332), Cmr4 (COG1336), Csm3 (COG1337), Cas2 (COG1343), Cas10 (COG1353), Cmr1 (COG1367), Csm2 (COG1421), Cas4 (COG1468), Csx1 (COG1517), Csm4 (COG1567), Cas6 (COG1583), Cmr6 (COG1604), Cmr3 (COG1769), Cas7 (COG1857), Cas3 (COG2254), Cmr5 (COG3337), Cas9 (COG3513), Cas7 (COG3649), Csm6 (COG4006), Cas4 (COG4343), Cas6a (COG5551), Cas10d (COG5930), Cas12a (COG5931), Cas3f (COG5932), Cas5f (COG5933), Cas6f (COG5935), Cas7f (COG5936), Cas8a4 (COG5937), Cas8b1 (COG5938), Cas8b2 (COG5939), Cas8b3 (COG5940), Cas8c (COG5941), Cas8f (COG5943), Cas8g1 (COG5944), Csb1gr7 (COG5945), Csb5gr5 (COG5946), Csc1gr5 (COG5947), Csc2gr7 (COG5948), Csx10gr5 (COG5950)

Pathway or system: CRISPR-Cas system.
